Bacterial cellulose biosynthesis in Bordetella ansorpii

Class: Glycan metabolism. Proteins placed by automatic annotation (unreviewed entries).

Member: cellulose synthase (UDP-forming) (EC 2.4.1.12). Genes: bcsA (SAMEA3906486_01144, A0A157SA43)
  [(1->4)-beta-D-glucosyl](n) + UDP-alpha-D-glucose = [(1->4)-beta-D-glucosyl](n+1) + UDP + H(+) [RHEA:19929]
Other members. Genes: bscS_1 (SAMEA3906486_01140, A0A157S8L3), bcsB2_1 (SAMEA3906486_01142, A0A157S8M6), bcsB2_2 (SAMEA3906486_01143, A0A157S8P8)
